Organism: Bucco capensis. Proteins placed by automatic annotation (unreviewed entries).

Other members. Genes: Pias4 (BUCCAP_R11363, A0A7K9HCQ2), Pias3 (BUCCAP_R14840, A0A7K9HD39), Uba2_1 (BUCCAP_R11013, A0A7K9HJ84), Pias1_1 (BUCCAP_R07746, A0A7K9HN82), Pias2_0 (BUCCAP_R11707, A0A7K9HPH0), Pias2_1 (BUCCAP_R15385, A0A7K9HTI8), Nsmce2 (BUCCAP_R09232, A0A7K9I076)

Pathway: protein sumoylation (protein modification) in Bucco capensis.
